# Phenylalanine metabolism - Pseudoalteromonas viridis
KEGG pathway pvb00360
Organism: Pseudoalteromonas viridis (Prokaryotes > Bacteria > other Gammaproteobacteria > Pseudoalteromonas)
Genes are placed on KEGG's reference pathway by orthology. The organism may not use every step.
Class: Metabolism > Amino acid metabolism

[Reactions]
Phenylpyruvate <=> L-Phenylalanine. L-Phenylalanine + 2-Oxoglutarate <=> Phenylpyruvate + L-Glutamate (R00694, EC 2.6.1.1, 2.6.1.9). Catalysed by aspartate aminotransferase: J5X90_17770; histidinol-phosphate aminotransferase: hisC (J5X90_07510), hisC (J5X90_20080).
Phenylpyruvate => 2-Hydroxyphenylacetate. Phenylpyruvate + Oxygen <=> 2-Hydroxyphenylacetate + CO2 (R01372, EC 1.13.11.27). Catalysed by 4-hydroxyphenylpyruvate dioxygenase: hppD (J5X90_11275).
L-Phenylalanine => 2-Phenylacetamide. L-Phenylalanine + Oxygen <=> 2-Phenylacetamide + CO2 (R00698, EC 1.11.1.21). Catalysed by catalase-peroxidase: katG (J5X90_13065), katG (J5X90_22245).
Phenethylamine <=> Phenylacetaldehyde. Phenethylamine + Oxygen + H2O <=> Phenylacetaldehyde + Ammonia + Hydrogen peroxide (R02613, EC 1.4.3.4). Catalysed by monoamine oxidase: J5X90_03745.
L-Phenylalanine => L-Tyrosine. Tetrahydrobiopterin + L-Phenylalanine + Oxygen <=> Dihydrobiopterin + L-Tyrosine + H2O (R01795, EC 1.14.16.1). Catalysed by phenylalanine-4-hydroxylase: J5X90_10240.

[Compounds on the reference map, across all species]
Pyruvate; Acetyl-CoA; Succinate; L-Phenylalanine; L-Tyrosine; Acetaldehyde; Succinyl-CoA; Fumarate; Phenylpyruvate; trans-Cinnamate; Benzoyl-CoA; Phenylacetyl-CoA; 2-Hydroxy-2,4-pentadienoate; Phenylacetaldehyde; 4-Hydroxyphenylacetate; 3-(2-Hydroxyphenyl)propanoate; trans-2-Hydroxycinnamate; alpha-Oxo-benzeneacetic acid; 3-Oxoadipyl-CoA; D-Phenylalanine; 2-Phenylacetamide; 2-Hydroxy-3-phenylpropenoate; N-Acetyl-L-phenylalanine; 4-Hydroxy-2-oxopentanoate; 3-(2,3-Dihydroxyphenyl)propanoate; Phenylacetylglutamine; 2-Hydroxy-6-oxonona-2,4-diene-1,9-dioate; Phenethylamine; 3-Hydroxyphenylacetate; Phenylacetylglycine; Phenyllactate; Phenylpropanoate; 2-Hydroxyphenylacetate; Phenylethyl alcohol; 2,6-Dihydroxyphenylacetate; Phenylacetic acid; 3-(3-Hydroxyphenyl)propanoic acid; cis-3-(Carboxy-ethyl)-3,5-cyclo-hexadiene-1,2-diol; trans-3-Hydroxycinnamate; cis-3-(3-Carboxyethenyl)-3,5-cyclohexadiene-1,2-diol; trans-2,3-Dihydroxycinnamate; 2-Hydroxy-6-ketononatrienedioate; 5-Carboxy-2-pentenoyl-CoA; (3S)-3-Hydroxyadipyl-CoA; Phenylglyoxylyl-CoA; 3-Oxo-5,6-dehydrosuberyl-CoA; 3-Oxo-5,6-dehydrosuberyl-CoA semialdehyde; 2-Oxepin-2(3H)-ylideneacetyl-CoA; 2-(1,2-Epoxy-1,2-dihydrophenyl)acetyl-CoA

[Related pathways]
Glycolysis / Gluconeogenesis; Citrate cycle (TCA cycle); Tyrosine metabolism; Benzoate degradation; Phenylalanine, tyrosine and tryptophan biosynthesis; Styrene degradation
